Gluconeogenesis in Halomonas campaniensis

Class: Carbohydrate biosynthesis. Proteins placed by automatic annotation (unreviewed entries).

Member: pyruvate, water dikinase (EC 2.7.9.2). Genes: JI62_09935 (A0A246S1G9), BDK63_001904 (A0A7W5PAU9)
  pyruvate + ATP + H2O = phosphoenolpyruvate + AMP + phosphate + 2 H(+) [RHEA:11364]
Member: glucose-6-phosphate isomerase (EC 5.3.1.9). Genes: pgi (JI62_12580, A0A246RWQ0), pgi (JI62_01660, A0A246S4E8), pgi (BDK63_000345, A0A7W5K036), pgi (BDK63_002111, A0A7W5K3E9)
  alpha-D-glucose 6-phosphate = beta-D-fructose 6-phosphate [RHEA:11816]
Member: triose-phosphate isomerase (EC 5.3.1.1). Genes: tpiA (JI62_21775, A0A246RUZ9), tpiA (BDK63_001718, A0A7W5PBD7)
  D-glyceraldehyde 3-phosphate = dihydroxyacetone phosphate [RHEA:18585]
Member: phosphoenolpyruvate carboxykinase (ATP) (EC 4.1.1.49). Genes: pckA (JI62_16600, A0A246RYG2), pckA (BDK63_003308, A0A7W5K5N9)
  oxaloacetate + ATP = phosphoenolpyruvate + ADP + CO2 [RHEA:18617]
